MapMan bin: Protein homeostasis > ubiquitin-proteasome system > ubiquitin-fold protein conjugation > Cullin-based ubiquitylation complexes > SKP1-CUL1-FBX (SCF) E3 ubiquitin ligase complexes > F-BOX substrate adaptor activities
Species: Marchantia polymorpha
Database: MapMan bin assignment (MapMan store resource 538)
Identifier: 19.2.2.8.1.4
Parent bin: Protein homeostasis > ubiquitin-proteasome system > ubiquitin-fold protein conjugation > Cullin-based ubiquitylation complexes > SKP1-CUL1-FBX (SCF) E3 ubiquitin ligase complexes
Child terms with annotated genes: Protein homeostasis > ubiquitin-proteasome system > ubiquitin-fold protein conjugation > Cullin-based ubiquitylation complexes > SKP1-CUL1-FBX (SCF) E3 ubiquitin ligase complexes > F-BOX substrate adaptor activities > substrate adaptor (FBX) (22); Protein homeostasis > ubiquitin-proteasome system > ubiquitin-fold protein conjugation > Cullin-based ubiquitylation complexes > SKP1-CUL1-FBX (SCF) E3 ubiquitin ligase complexes > F-BOX substrate adaptor activities > substrate adaptor (RAE-like) (2)

Protein homeostasis > ubiquitin-proteasome system > ubiquitin-fold protein conjugation > Cullin-based ubiquitylation complexes > SKP1-CUL1-FBX (SCF) E3 ubiquitin ligase complexes > F-BOX substrate adaptor activities > substrate adaptor (FBX) (22):
- mapoly0014s0053
- mapoly0044s0131
- mapoly0006s0173
- mapoly0115s0056
- mapoly0037s0051
- mapoly0004s0051
- mapoly0008s0154
- mapoly0088s0080
- mapoly0038s0100
- mapoly0001s0353
- mapoly0142s0022
- mapoly0086s0017
- mapoly0005s0095
- mapoly0113s0005
- mapoly0058s0120
- mapoly0058s0118
- mapoly0086s0036
- mapoly0026s0081
- mapoly0151s0012
- mapoly0008s0157
- mapoly0137s0025
- mapoly0003s0037

Protein homeostasis > ubiquitin-proteasome system > ubiquitin-fold protein conjugation > Cullin-based ubiquitylation complexes > SKP1-CUL1-FBX (SCF) E3 ubiquitin ligase complexes > F-BOX substrate adaptor activities > substrate adaptor (RAE-like) (2):
mapoly0010s0090, mapoly0013s0075
